Organism: Sporosarcina newyorkensis. Proteins placed by automatic annotation (unreviewed entries).

Sub-pathway: sulfite from sulfate
Step 1 of 3: sulfate adenylyltransferase (EC 2.7.7.4). Genes: sat (SAMN04244570_3375, A0A1T4YRF6)
  sulfate + ATP + H(+) = adenosine 5'-phosphosulfate + diphosphate [RHEA:18133]
Step 2 of 3: adenylyl-sulfate kinase (EC 2.7.1.25). Genes: cysC (SAMN04244570_3376, A0A1T4YSS4)
  adenosine 5'-phosphosulfate + ATP = 3'-phosphoadenylyl sulfate + ADP + H(+) [RHEA:24152]

Sub-pathway: hydrogen sulfide from sulfite (NADPH route)
Step 1 of 1: assimilatory sulfite reductase (NADPH) (EC 1.8.1.2). Genes: cysI (SAMN04244570_3381, A0A1T4YR65)
  hydrogen sulfide + 3 NADP(+) + 3 H2O = sulfite + 3 NADPH + 4 H(+) [RHEA:13801]

Pathway: hydrogen sulfide biosynthesis (sulfur metabolism) in Sporosarcina newyorkensis.
